# Non-homologous end-joining - Micromonas commoda
KEGG pathway mis03450
Organism: Micromonas commoda (Eukaryotes > Plants > Green algae > Mamiellophyceae)
Derived from the reference map by orthology, which does not show that the pathway is active here.
Class: Genetic Information Processing > Replication and repair

Nonhomologous end joining (NHEJ) eliminates DNA double-strand breaks (DSBs) by direct ligation. NHEJ involves binding of the KU heterodimer to double-stranded DNA ends, recruitment of DNA-PKcs (MRX complex in yeast), processing of ends, and recruitment of the DNA ligase IV (LIG4)-XRCC4 complex, which brings about ligation. A recent study shows that bacteria accomplish NHEJ using just two proteins (Ku and DNA ligase), whereas eukaryotes require many factors. NHEJ repairs DSBs at all stages of the cell cycle, bringing about the ligation of two DNA DSBs without the need for sequence homology, and so is error-prone.

Genes
  MICPUN_60892: predicted protein [K10884]
  MICPUN_60057: predicted protein [K10885]
  MICPUN_59282: predicted protein [K03512; EC 2.7.7.7, 4.2.99.-]
  MRE11 (MICPUN_61359): Mre11 DNA repair/recombination protein [K10865]
  FEN1 (MICPUN_96332): flap endonuclease-1 [K04799; EC 3.1.-.-]
